Chorismate biosynthesis in Mesobacillus selenatarsenatis SF-1

Class: Metabolic intermediate biosynthesis. Proteins placed by automatic annotation (unreviewed entries).

Sub-pathway: chorismate from D-erythrose 4-phosphate and phosphoenolpyruvate
Step 2 of 7: 3-dehydroquinate synthase (EC 4.2.3.4). Genes: aroB (SAMD00020551_1989, A0A0A8X490)
  7-phospho-2-dehydro-3-deoxy-D-arabino-heptonate = 3-dehydroquinate + phosphate [RHEA:21968]
Step 3 of 7: 3-dehydroquinate dehydratase (EC 4.2.1.10). Genes: aroQ (SAMD00020551_3499, A0A0A8X8I6)
  3-dehydroquinate = 3-dehydroshikimate + H2O [RHEA:21096]
Step 4 of 7: shikimate dehydrogenase (NADP(+)) (EC 1.1.1.25). Genes: aroE (SAMD00020551_1467, A0A0A8X026)
  shikimate + NADP(+) = 3-dehydroshikimate + NADPH + H(+) [RHEA:17737]
Step 5 of 7: shikimate kinase (EC 2.7.1.71). Genes: aroK (SAMD00020551_1780, A0A0A8X0W1)
  shikimate + ATP = 3-phosphoshikimate + ADP + H(+) [RHEA:13121]
Step 6 of 7: 3-phosphoshikimate 1-carboxyvinyltransferase (EC 2.5.1.19). Genes: aroA (SAMD00020551_1985, A0A0A8X1N5)
  3-phosphoshikimate + phosphoenolpyruvate = 5-O-(1-carboxyvinyl)-3-phosphoshikimate + phosphate [RHEA:21256]
Step 7 of 7: chorismate synthase (EC 4.2.3.5). Genes: aroC (SAMD00020551_1990, A0A0A8X1P1)
  5-O-(1-carboxyvinyl)-3-phosphoshikimate = chorismate + phosphate [RHEA:21020]
